Organism: Brassica oleracea
Source: MapMan bin assignment (PLAZA 5.0)

Complex (19):
BolC1t00627H, BolC1t05569H, BolC3t14350H, BolC3t16535H, BolC3t19190H, BolC3t19956H, BolC4t23311H, BolC4t23595H, BolC4t24517H, BolC4t25745H, BolC4t27407H, BolC5t34677H, BolC5t35141H, BolC6t38032H, BolC7t43152H, BolC8t46990H, BolC8t49521H, BolC8t51381H, BolC8t51695H

Recruiting (11):
BolC3t16096H, BolC7t43735H, BolC9t55325H, BolC7t43655H, BolC9t55842H, BolC9t55843H, BolC2t11036H, BolC9t53098H, BolC5t29474H, BolC8t48892H, BolC1t03479H

MapMan bin: Vesicle trafficking > ER export trafficking > Coat protein II (COPII) coatomer machinery
Identifier: 22.1.1
Parent bin: Vesicle trafficking > ER export trafficking
Child terms with annotated genes: Vesicle trafficking > ER export trafficking > Coat protein II (COPII) coatomer machinery > coat protein complex (19); Vesicle trafficking > ER export trafficking > Coat protein II (COPII) coatomer machinery > coat protein recruiting (11)
